Organism: Marininema halotolerans. Proteins placed by automatic annotation (unreviewed entries).

Sub-pathway: CDP-diacylglycerol from sn-glycerol 3-phosphate
Step 3 of 3: phosphatidate cytidylyltransferase (EC 2.7.7.41). Genes: SAMN05444972_103304 (A0A1I6QQ88)
  a 1,2-diacyl-sn-glycero-3-phosphate + CTP + H(+) = a CDP-1,2-diacyl-sn-glycerol + diphosphate [RHEA:16229]

Pathway: CDP-diacylglycerol biosynthesis (phospholipid metabolism) in Marininema halotolerans.
